Protein lipoylation via endogenous pathway in Roseospira marina

Class: Protein modification. Proteins placed by automatic annotation (unreviewed entries).

Sub-pathway: protein N(6)-(lipoyl)lysine from octanoyl-[acyl-carrier-protein]
Step 1 of 2: lipoyl(octanoyl) transferase (EC 2.3.1.181). Genes: lipB (F1188_09345, A0A5M6IDZ3)
  octanoyl-[ACP] + L-lysyl-[protein] = N(6)-octanoyl-L-lysyl-[protein] + holo-[ACP] + H(+) [RHEA:17665]
Step 2 of 2: lipoyl synthase (EC 2.8.1.8). Genes: lipA (F1188_06375, A0A5M6IDY0)
  [[Fe-S] cluster scaffold protein carrying a second [4Fe-4S](2+) cluster] + N(6)-octanoyl-L-lysyl-[protein] + 2 oxidized [2Fe-2S]-[ferredoxin] + 2 S-adenosyl-L-methionine + 4 H(+) = [[Fe-S] cluster scaffold protein] + N(6)-[(R)-dihydrolipoyl]-L-lysyl-[protein] + 4 Fe(3+) + 2 hydrogen sulfide + 2 5'-deoxyadenosine + 2 L-methionine + 2 reduced [2Fe-2S]-[ferredoxin] [RHEA:16585]
